# Lysine degradation - Proteiniphilum propionicum
KEGG pathway proj00310
Organism: Proteiniphilum propionicum (Prokaryotes > Bacteria > Bacteroidota > Proteiniphilum)
Derived from the reference map by orthology, which does not show that the pathway is active here.
Only part of this genome's gene assignments is listed here.
Class: Metabolism > Amino acid metabolism

[Reactions]
- Enzyme N6-(dihydrolipoyl)lysine => Enzyme N6-(lipoyl)lysine. Enzyme N6-(dihydrolipoyl)lysine + NAD+ <=> Enzyme N6-(lipoyl)lysine + NADH + H+ (R07618, EC 1.8.1.4). Catalysed by dihydrolipoyl dehydrogenase: lpdA (KDN43_07715), lpdA (KDN43_08630).
